A KEGG organism pathway
Organism: Cytophaga hutchinsonii (Prokaryotes > Bacteria > Bacteroidota > Cytophaga)
Genes are placed on KEGG's reference pathway by orthology. The organism may not use every step.

Reactions
L-Alanine <=> D-Alanine (R00401, EC 5.1.1.1). Catalysed by Alr-MurF fusion protein: alr (CHU_3724).
D-Alanine => D-Alanyl-D-alanine. ATP + 2 D-Alanine <=> ADP + Orthophosphate + D-Alanyl-D-alanine (R01150, EC 6.3.2.4). Catalysed by D-alanine-D-alanine ligase: ddlA (CHU_0924).
D-Glutamine => D-Glutamate. D-Glutamine + H2O <=> D-Glutamate + Ammonia (R01579, EC 3.5.1.2). Catalysed by glutaminase: yneH (CHU_1741).
D-Glutamate => UDP-N-acetylmuramoyl-L-alanyl-D-glutamate. ATP + UDP-N-acetylmuramoyl-L-alanine + D-Glutamate <=> ADP + Orthophosphate + UDP-N-acetylmuramoyl-L-alanyl-D-glutamate (R02783, EC 6.3.2.9). Catalysed by UDP-N-acetylmuramoylalanine--D-glutamate ligase: murD (CHU_2741).
N-Acetyl-D-glutamate <=> N-Acetyl-L-glutamate (R13097, EC 5.1.1.25). Catalysed by L-Ala-D/L-Glu epimerase / N-acetyl-D-glutamate racemase: tfdD (CHU_2140), murI (CHU_1670).
L-Glutamate <=> D-Glutamate (R00260, EC 5.1.1.3). Catalysed by glutamate racemase: murI (CHU_2624), murI (CHU_1088).
LL-2,6-Diaminoheptanedioate <=> meso-2,6-Diaminoheptanedioate (R02735, EC 5.1.1.7). Catalysed by diaminopimelate epimerase: dapF (CHU_0127).
meso-2,6-Diaminoheptanedioate => L-Lysine. meso-2,6-Diaminoheptanedioate <=> L-Lysine + CO2 (R00451, EC 4.1.1.20). Catalysed by diaminopimelate decarboxylase: lysA (CHU_3289).

The pathway described above: D-Amino acid metabolism - Cytophaga hutchinsonii
KEGG pathway chu00470
Class: Metabolism > Metabolism of other amino acids
